Pathway: Biosynthesis of enediyne antibiotics - Microcystis panniformis
KEGG pathway mpk01059
Organism: Microcystis panniformis (Prokaryotes > Bacteria > Cyanobacteriota > Microcystis)
Derived from the reference map by orthology, which does not show that the pathway is active here.
Class: Metabolism > Metabolism of terpenoids and polyketides

Enediyne natural products are potent antitumor antibiotics produced by a variety of Actinomycetes. Enediyne has a unique structure consisting of three building blocks: aromatic, sugar and enediyne core. The enediyne core contains two acetylenic groups conjugated to a double bond in a 9- or 10-membered ring, and it is synthesized by an iterative type I polyketide synthase and other tailoring proteins. The 10-membered enediyne such as calicheamicin also contains an allylic trisulfide group, which acts as a trigger for diradical formation. This diagram shows the biosynthesis of C-1027, maduropeptin, neocarzinostatin, kedarcidin and calicheamicin. Some aromatic moieties are synthesized via iterative type I polyketide synthases, and others are derived from chorismate and aromatic amino acids such as tyrosine and azatyrosine. Finally, the aromatic and sugar building blocks are attached to the enediyne core by acyltransferases, condensation enzymes and glucosyltransferases.

Reactions:
Malonyl-CoA => 3-Hydroxyhexadeca-4,6,8,10,12,14-hexaenoyl-[acp]. 8 Malonyl-CoA + 7 NADPH + 7 H+ + Acyl-carrier protein <=> 3-Hydroxyhexadeca-4,6,8,10,12,14-hexaenoyl-[acp] + 8 CoA + 8 CO2 + 6 H2O + 7 NADP+ (R11435). Catalysed by enediyne polyketide synthase: VL20_1920.
3-Hydroxyhexadeca-4,6,8,10,12,14-hexaenoyl-[acp] => 1,3,5,7,9,11,13-Pentadecaheptaene. 3-Hydroxyhexadeca-4,6,8,10,12,14-hexaenoyl-[acp] <=> 1,3,5,7,9,11,13-Pentadecaheptaene + CO2 + Acyl-carrier protein (R11436). Catalysed by enediyne core biosynthesis thioesterase: VL20_1927.

Other genes on the map:
VL20_1930: UnbL [K21161]
VL20_1931: hypothetical protein [K21162]
VL20_1919: hypothetical protein [K21163]
